Organism: Marchantia polymorpha
Source: MapMan bin assignment (PLAZA 5.0)

Genes assigned to this bin (1):
- Mapoly0073s0064

MapMan bin: Multi-process regulation > G-protein-dependent signalling > heterotrimeric G-protein complex > component gamma
Identifier: 27.9.2.4
Parent bin: Multi-process regulation > G-protein-dependent signalling > heterotrimeric G-protein complex
